EMBL GEMs Nonlabens marinus S1 08: Glyoxylate Metabolism
Organism: Nonlabens marinus S1 08
3 reactions and 1 gene.
The model file names no subsystems; reactions are grouped by the subsystem or pathway that their identifiers have in BiGG, VMH, KEGG or MetaCyc, so a group may be only a fragment of its pathway.

1. Glyoxalate carboligase (GLXCL), EC 4.1.1.47
   2 Glyoxylate + H+ => 2-Hydroxy-3-oxopropanoate + CO2  (cytosol)

2. Glycolate dehydrogenase (NAD) (GLYCLTDx), EC 1.1.1.79
   Glyoxylate + H+ + Nicotinamide adenine dinucleotide - reduced => Glycolate + Nicotinamide adenine dinucleotide  (cytosol)
   Genes: WP_041496322.1

3. Glycolate dehydrogenase (NADP) (GLYCLTDy), EC 1.1.1.79
   Glyoxylate + H+ + Nicotinamide adenine dinucleotide phosphate - reduced => Glycolate + Nicotinamide adenine dinucleotide phosphate  (cytosol)
   Genes: WP_041496322.1